Organism: Maudiozyma barnettii. Proteins placed by automatic annotation (unreviewed entries).

Sub-pathway: allantoate from (S)-allantoin
Step 1 of 1: allantoinase (EC 3.5.2.5). Genes: KABA2_05S10780 (A0A8H2ZH06)
  (S)-allantoin + H2O = allantoate + H(+) [RHEA:17029]

Pathway: (S)-allantoin degradation (nitrogen metabolism) in Maudiozyma barnettii.
